Protein modification > phosphorylation > TKL kinase superfamily > RKF3 kinase
Arabidopsis thaliana, MapMan bin assignment (Mercator4 X4, Ensembl Plants 39)

Identifier: 18.8.1.23
Parent bin: Protein modification > phosphorylation > TKL kinase superfamily

Genes assigned to this bin (2):
- AT1G11050 (Protein kinase superfamily protein)
- RKF3 (receptor-like kinase in in flowers 3)
